Betaine biosynthesis via choline pathway in Salinimonas sediminis

Class: Amine and polyamine biosynthesis. Proteins placed by automatic annotation (unreviewed entries).

Sub-pathway: betaine aldehyde from choline (cytochrome c reductase route)
Step 1 of 1: choline dehydrogenase (EC 1.1.99.1). Genes: betA (D0Y50_07075, A0A346NKU0)
  choline + A = betaine aldehyde + AH2 [RHEA:17433]
